Organism: Rattus norvegicus (translated from human by orthology)

Regulation collected from pathway and interaction resources:
Binding partners, no direction known: A6KID6 [HINT, InnateDB; PMID 15701600, 33961781]; Hdac1 [HINT, InnateDB; PMID 15701600, 33961781]; Mbd2 [InnateDB, Lit-BM-17; PMID 15701600]; Mbd3 [HINT, InnateDB, Lit-BM-17; PMID 15701600, 33961781]; Mta1 [HINT, InnateDB; PMID 15701600, 33961781]; Rbbp4 [HINT, InnateDB; PMID 15701600, 33961781]; Rbbp7 [HINT, InnateDB; PMID 15701600, 33961781]

Target: Mbd3l3
Identifier: A0A8I5ZYX3